Pathway: Teichoic acid biosynthesis - Pigmentiphaga aceris
KEGG pathway pacr00552
Organism: Pigmentiphaga aceris (Prokaryotes > Bacteria > Betaproteobacteria > Pigmentiphaga)
Derived from the reference map by orthology, which does not show that the pathway is active here.
Class: Metabolism > Glycan biosynthesis and metabolism

Reactions:
* di-trans,poly-cis-Undecaprenyl diphosphate => di-trans,poly-cis-Undecaprenyl phosphate. di-trans,poly-cis-Undecaprenyl diphosphate + H2O <=> di-trans,poly-cis-Undecaprenyl phosphate + Orthophosphate (R05627, EC 3.6.1.27). Catalysed by undecaprenyl-diphosphatase: FXN63_07030; undecaprenyl-diphosphatase: FXN63_05355.
* N-Acetyl-alpha-D-glucosaminyl-diphospho-ditrans,octacis-undecaprenol + UDP-N-acetyl-D-mannosamine => N-Acetyl-beta-D-mannosaminyl-(1->4)-N-acetyl-alpha-D-glucosaminyl-diphospho-ditrans,octacis-undecaprenol. UDP-N-acetyl-D-mannosamine + N-Acetyl-alpha-D-glucosaminyl-diphospho-ditrans,octacis-undecaprenol <=> N-Acetyl-beta-D-mannosaminyl-(1->4)-N-acetyl-alpha-D-glucosaminyl-diphospho-ditrans,octacis-undecaprenol + UDP (R06129, EC 2.4.1.187). Catalysed by N-acetylglucosaminyldiphosphoundecaprenol N-acetyl-beta-D-mannosaminyltransferase: FXN63_20270.
